Starch and sucrose metabolism - Selenomonas ruminantium subsp. lactilytica
KEGG pathway sri00500
Organism: Selenomonas ruminantium subsp. lactilytica (Prokaryotes > Bacteria > other Bacillota > Selenomonas)
Derived from the reference map by orthology, which does not show that the pathway is active here.
Class: Metabolism > Carbohydrate metabolism

Glycogen biosynthesis, glucose-1P => glycogen/starch (module M00854, complete in this genome)
1) D-Glucose 1-phosphate => UDP-glucose. UTP + D-Glucose 1-phosphate <=> Diphosphate + UDP-glucose (R00289, EC 2.7.7.9). Catalysed by UTP--glucose-1-phosphate uridylyltransferase: gtaB (SELR_10300).
2) UDP-glucose => Amylose. Reaction R00292. No gene is listed for this step.
3) From the substrate of step 1: D-Glucose 1-phosphate => ADP-glucose. ATP + D-Glucose 1-phosphate <=> Diphosphate + ADP-glucose (R00948, EC 2.7.7.27). Catalysed by glucose-1-phosphate adenylyltransferase: glgC (SELR_04370), glgD (SELR_04380).
4) ADP-glucose => Amylose. ADP-glucose + Amylose <=> ADP + Amylose (R02421, EC 2.4.1.21). Catalysed by starch synthase: glgA (SELR_04410).
5) Amylose <=> Starch (R02110, EC 2.4.1.18). Catalysed by 1,4-alpha-glucan branching enzyme: glgB (SELR_00930), glgB (SELR_04400).

Glycogen degradation, glycogen => glucose-6P (module M00855, partly present)
1) Starch => D-Glucose 1-phosphate. Starch + Orthophosphate <=> Amylose + D-Glucose 1-phosphate (R02111, EC 2.4.1.1). Catalysed by glycogen phosphorylase: glgP (SELR_04390).
2) D-Glucose 1-phosphate <=> D-Glucose 6-phosphate (R08639, EC 5.4.2.2). Catalysed by phosphoglucomutase: SELR_25710.

Further reactions
D-Glucose 1-phosphate => CDP-glucose. CTP + D-Glucose 1-phosphate <=> Diphosphate + CDP-glucose (R00956, EC 2.7.7.33). Catalysed by glucose-1-phosphate cytidylyltransferase: rfbF (SELR_05840).
D-Glucose => D-Glucose 6-phosphate. ATP + D-Glucose <=> ADP + D-Glucose 6-phosphate (R00299, EC 2.7.1.1). Catalysed by hexokinase: SELR_15840.
D-Glucose 6-phosphate <=> D-Fructose 6-phosphate (R00771, EC 5.3.1.9). Catalysed by glucose-6-phosphate isomerase: pgi (SELR_02590).
alpha,alpha'-Trehalose 6-phosphate => D-Glucose + D-Glucose 6-phosphate. H2O + alpha,alpha'-Trehalose 6-phosphate <=> D-Glucose + D-Glucose 6-phosphate (R00837, EC 3.2.1.122). Catalysed by maltose-6'-phosphate glucosidase: glvA (SELR_19050).
alpha,alpha-Trehalose => alpha,alpha'-Trehalose 6-phosphate. alpha,alpha-Trehalose + Protein N(pi)-phospho-L-histidine <=> alpha,alpha'-Trehalose 6-phosphate + Protein histidine (R02780, EC 2.7.1.201). Catalysed by sugar PTS system EIIA component: SELR_01120.
Cellobiose => D-Glucose. Cellobiose + H2O <=> 2 D-Glucose (R00306, EC 3.2.1.21). Catalysed by beta-glucosidase: bglX (SELR_22660).
Cellobiose => 6-Phospho-beta-D-glucosyl-(1,4)-D-glucose. Protein N(pi)-phospho-L-histidine + Cellobiose <=> Protein histidine + 6-Phospho-beta-D-glucosyl-(1,4)-D-glucose (R11172, EC 2.7.1.205). Catalysed by cellobiose PTS system EIIA component: SELR_02440, SELR_04610, celC (SELR_19230); cellobiose PTS system EIIB component: SELR_02240, celA (SELR_02450), SELR_04600, celA (SELR_19250); cellobiose PTS system EIIC component: SELR_00920, celB (SELR_02460), SELR_03230, SELR_04580, celB (SELR_19240), SELR_27100.
6-Phospho-beta-D-glucosyl-(1,4)-D-glucose => D-Glucose 6-phosphate + D-Glucose. 6-Phospho-beta-D-glucosyl-(1,4)-D-glucose + H2O <=> D-Glucose + D-Glucose 6-phosphate (R00839, EC 3.2.1.86). Catalysed by 6-phospho-beta-glucosidase: bglA (SELR_02430), bglA (SELR_04620), SELR_19220, bglA (SELR_22560), bglH (SELR_pSRC201110).
Cellulose => Cellodextrin. Cellulose + H2O <=> Cellulose + Cellodextrin (R11307, EC 3.2.1.4). Catalysed by endoglucanase: cel (SELR_04640).
Cellodextrin => Cellobiose + D-Glucose. Cellodextrin + (n-2) H2O <=> (n-2) D-Glucose + Cellobiose (R02887, EC 3.2.1.21). Catalysed by beta-glucosidase: bglX.
Cellodextrin <=> Cellobiose (R11308, EC 3.2.1.4). Catalysed by endoglucanase: cel.
Starch <=> Dextrin + Maltose (R02112, EC 3.2.1.133). Catalysed by cyclomaltodextrinase / maltogenic alpha-amylase / neopullulanase: SELR_27160.
Maltose => D-Glucose. Maltose + H2O <=> 2 D-Glucose (R00028, EC 3.2.1.20). Catalysed by alpha-glucosidase: SELR_27190.
Maltose => Maltose 6'-phosphate. Protein N(pi)-phospho-L-histidine + Maltose <=> Protein histidine + Maltose 6'-phosphate (R04111, EC 2.7.1.208). Catalysed by alpha-glucoside PTS system EIICB component: SELR_19040, SELR_27200; sugar PTS system EIIA component: SELR_01120.
Maltose 6'-phosphate => D-Glucose + D-Glucose 6-phosphate. H2O + Maltose 6'-phosphate <=> D-Glucose + D-Glucose 6-phosphate (R00838, EC 3.2.1.122). Catalysed by maltose-6'-phosphate glucosidase: glvA.
Cyclomaltodextrin => Maltodextrin. Cyclomaltodextrin + H2O <=> Maltodextrin (R03122, EC 3.2.1.54). Catalysed by cyclomaltodextrinase / maltogenic alpha-amylase / neopullulanase: SELR_27160.
Maltodextrin => Maltose. Maltodextrin + H2O <=> Maltose (R11262, EC 3.2.1.133). Catalysed by cyclomaltodextrinase / maltogenic alpha-amylase / neopullulanase: SELR_27160.
Sucrose => D-Glucose + D-Fructose. Sucrose + H2O <=> D-Fructose + D-Glucose (R00801, EC 3.2.1.20, 3.2.1.26). Catalysed by alpha-glucosidase: SELR_27190; beta-fructofuranosidase: SELR_00140, SELR_pSRC101700, SELR_pSRC101820, SELR_pSRC101850.
D-Fructose => D-Fructose 6-phosphate. ATP + D-Fructose <=> ADP + D-Fructose 6-phosphate (R00760, EC 2.7.1.1). Catalysed by hexokinase: SELR_15840.
Sucrose => Sucrose 6-phosphate. Sucrose + Protein N(pi)-phospho-L-histidine <=> Sucrose 6-phosphate + Protein histidine (R00811, EC 2.7.1.211). Catalysed by sucrose PTS system EIIBCA or EIIBC component: scrA (SELR_00130), SELR_15930.
Sucrose 6-phosphate => D-Fructose + D-Glucose 6-phosphate. Sucrose 6-phosphate + H2O <=> D-Fructose + D-Glucose 6-phosphate (R03921, EC 3.2.1.26). Catalysed by beta-fructofuranosidase: SELR_00140, SELR_pSRC101700, SELR_pSRC101820, SELR_pSRC101850.
beta-D-Glucoside => D-Glucose. beta-D-Glucoside + H2O <=> D-Glucose + ROH (R03527, EC 3.2.1.21). Catalysed by beta-glucosidase: bglX.

Compounds on the reference map, across all species
UDP-glucose; D-Glucose; D-Fructose 6-phosphate; Sucrose; D-Glucose 6-phosphate; D-Fructose; D-Glucose 1-phosphate; Cellobiose; Maltose; Isomaltose; Starch; Dextran; GDP-glucose; ADP-glucose; CDP-glucose; beta-D-Glucose 1-phosphate; alpha,alpha'-Trehalose 6-phosphate; Amylose; Dextrin; Cellulose; beta-D-Glucoside; 1,3-beta-D-Glucan; Cyclomaltodextrin; alpha,alpha-Trehalose; alpha-D-Glucose 1,6-bisphosphate; Levanbiose; Cellodextrin; Maltodextrin; Sucrose 6'-phosphate; Maltose 6'-phosphate; (2,1-beta-D-Fructosyl)n; 6-Phospho-beta-D-glucosyl-(1,4)-D-glucose; 3-Ketosucrose; Levan; 1-alpha-D-[(1->4)-alpha-D-Glucosyl](n-1)-alpha-D-glucopyranoside; Sucrose 6-phosphate; alpha-Maltose 1-phosphate

Modules complete in this genome
Glycogen biosynthesis, glucose-1P => glycogen/starch (M00854)

Related pathways
Glycolysis / Gluconeogenesis; Mycolic acid biosynthesis; Amino sugar and nucleotide sugar metabolism
